Valine, leucine, and isoleucine metabolism in Escherichia coli 536A
Subsystem of AGORA2 Escherichia coli 536A, a genome-scale metabolic model of Escherichia coli 536A, version 2.01. It holds 29 reactions and 29 genes.

- 2 isobutyryl-CoA(4-) + O2 -> 2 2-Methylprop-2-enoyl-CoA + 2 H2O in the cytosol. acyl-CoA dehydrogenase (Isobutiryl-CoA) (EC 1.3.8.1), encoded by Escherichia_coli_536A__.RAST.CDS.3667.
- (R)-2,3-Dihydroxy-3-methylbutanoate -> 3-methyl-2-oxobutanoate + H2O in the cytosol. dihydroxy-acid dehydratase (2,3-dihydroxy-3-methylbutanoate) (EC 4.2.1.9), encoded by 562.374.705.peg.
- 3-Carboxy-3-hydroxy-4-methylpentanoate + CoA + H+ <-> 3-methyl-2-oxobutanoate + Acetyl-CoA + H2O in the cytosol. 3-methyl-2-oxobutanoate synthase (EC 2.3.3.13, 4.1.3.12), encoded by 562.374.2236.peg.
- 2-Oxoglutarate + L-valine <-> 3-methyl-2-oxobutanoate + L-glutamate in the cytosol. Valine Transaminase (EC 2.6.1.42, 2.6.1.6), encoded by 562.374.706_18.peg.
- Pyruvate + L-valine <-> 3-methyl-2-oxobutanoate + L-alanine in the cytosol. Valine-pyruvate aminotransferase, reversible (EC 2.6.1.66), encoded by 562.374.5208.peg.
- 2-Oxoglutarate + L-isoleucine <-> 3-methyl-2-oxopentanoate + L-glutamate in the cytosol. Isoleucine Transaminase (EC 2.6.1.42), encoded by 562.374.706_18.peg.
- 3-methyl-2-oxopentanoate + CoA + NAD+ -> 2-methylbutanoyl-CoA(4-) + CO2 + NADH in the cytosol. 2-oxoisovalerate dehydrogenase (acylating; 3-methyl-2-oxopentanoate) (EC 1.2.1.25), no gene assigned.
- 2 2-methylbutanoyl-CoA(4-) + O2 -> 2 2-methylcrotonoyl-CoA(4-) + 2 H2O in the cytosol. (S)-2-methylbutanoyl-CoA:oxygen 2,3-oxidoreductase (EC 1.3.8.1), encoded by Escherichia_coli_536A__.RAST.CDS.3667.
- 2-Oxoglutarate + L-leucine <-> 4-methyl-2-oxopentanoate + L-glutamate in the cytosol. Leucine Transaminase (EC 2.6.1.42, 2.6.1.6, 2.6.1.67), encoded by 562.374.706_18.peg.
- 4-methyl-2-oxopentanoate + CoA + NAD+ <-> CO2 + Isovaleryl-CoA + NADH in the cytosol. 2-oxoisovalerate dehydrogenase (acylating; 4-methyl-2-oxopentaoate) (EC 1.2.1.25), no gene assigned.
- 3-hydroxy-2-methylpropanoate + NAD+ -> 2-methyl-3-oxopropanoate + H+ + NADH in the cytosol. 3 hydroxyisobutyrate dehydrogenase (EC 1.1.1.31), encoded by Escherichia_coli_536A__.RAST.CDS.1740 or Escherichia_coli_536A__.RAST.CDS.4047.
- D-erythro-3-Methylmalate + NAD+ -> 2-Oxobutanoate + CO2 + NADH in the cytosol. (2R,3S)-3-methylmalate:NAD+ oxidoreductase, encoded by 562.374.2237.peg.
- 2-Oxobutanoate + Hydroxy ethyl Thiamin diphosphate <-> (S)-2-Aceto-2-hydroxybutanoate + Thiamine diphosphate in the cytosol. (S)-2-Aceto-2-hydroxybutanoate pyruvate-lyase (carboxylating) (EC 2.2.1.6), encoded by 562.374.2031_6.peg or 562.374.2032_7.peg or 562.374.2229_7.peg or 562.374.2230_6.peg or 562.374.707_7.peg or 562.374.708_6.peg.
- (S)-2-Aceto-2-hydroxybutanoate <-> (R)-3-Hydroxy-3-methyl-2-oxopentanoate in the cytosol. (S)-2-Aceto-2-hydroxybutanoate isomerase (EC 1.1.1.86, 5.4.99.3), encoded by Escherichia_coli_536A__.RAST.CDS.1807.
- (R)-2,3-Dihydroxy-3-methylpentanoate + NADP+ <-> (R)-3-Hydroxy-3-methyl-2-oxopentanoate + H+ + NADPH in the cytosol. (R)-2,3-Dihydroxy-3-methylpentanoate:NADP+ oxidoreductase (EC 1.1.1.86), encoded by Escherichia_coli_536A__.RAST.CDS.1807.
- (S)-2-Aceto-2-hydroxybutanoate + H+ + NADPH <-> (R)-2,3-Dihydroxy-3-methylpentanoate + NADP+ in the cytosol. ketol-acid reductoisomerase (2-Acetolactate) (EC 1.1.1.86), encoded by 562.374.702.peg.
- (R)-2,3-Dihydroxy-3-methylpentanoate -> 3-methyl-2-oxopentanoate + H2O in the cytosol. Dihydroxy-acid dehydratase (2,3-dihydroxy-3-methylpentanoate) (EC 4.2.1.9), encoded by 562.374.705.peg.
- H+ + Pyruvate + Thiamine diphosphate -> CO2 + Hydroxy ethyl Thiamin diphosphate in the cytosol. pyruvatethiamin diphosphate acetaldehydetransferase (EC 2.2.1.6), encoded by ((Escherichia_coli_536A__.RAST.CDS.1812 or Escherichia_coli_536A__.RAST.CDS.606 or Escherichia_coli_536A__.RAST.CDS.2027) and (Escherichia_coli_536A__.RAST.CDS.2026 or Escherichia_coli_536A__.RAST.CDS.607 or Escherichia_coli_536A__.RAST.CDS.1813)) or Escherichia_coli_536A__.RAST.CDS.571.
- (S)-2-Acetolactate + Thiamine diphosphate <-> Hydroxy ethyl Thiamin diphosphate + Pyruvate in the cytosol. 2-Acetolactate pyruvate-lyase (carboxylating) (EC 2.2.1.6), encoded by 562.374.2031_6.peg or 562.374.2032_7.peg or 562.374.2229_7.peg or 562.374.2230_6.peg or 562.374.707_7.peg or 562.374.708_6.peg.
- S-Acetyldihydrolipoamide + Thiamine diphosphate -> Hydroxy ethyl Thiamin diphosphate + lipoamide in the cytosol. Lipoamide synthase (EC 1.2.4.1), encoded by Escherichia_coli_536A__.RAST.CDS.571.
- 3-Carboxy-2-hydroxy-4-methylpentanoate + NAD+ <-> 3-Carboxy-4-methyl-2-oxopentanoate + H+ + NADH in the cytosol. 3-isopropylmalate dehydrogenase (EC 1.1.1.85), encoded by 562.374.2237.peg.
- 3-Carboxy-4-methyl-2-oxopentanoate + H+ -> 4-methyl-2-oxopentanoate + CO2 in the cytosol. 2-Oxo-4-methyl-3-carboxypentanoate decarboxylation (EC 1.1.1.85), no gene assigned.
- 3-Carboxy-2-hydroxy-4-methylpentanoate <-> 2-Isopropylmaleate + H2O in the cytosol. 3-isopropylmalate dehydratase (EC 4.2.1.33), encoded by 562.374.2238_15.peg or 562.374.2239_16.peg.
- 2-Isopropylmaleate + H2O <-> 3-Carboxy-3-hydroxy-4-methylpentanoate in the cytosol. 2-isopropylmalate hydratase (EC 4.2.1.33), encoded by 562.374.2238_15.peg or 562.374.2239_16.peg.
- (R)-2,3-Dihydroxy-3-methylbutanoate + NADP+ <-> (S)-2-Acetolactate + H+ + NADPH in the cytosol. ketol-acid reductoisomerase (2,3-dihydroxy-3-methylbutanoate) (EC 1.1.1.86), encoded by 562.374.702.peg.
- (S)-2-Acetolactate <-> 2-Oxo-3-hydroxyisovalerate in the cytosol. (S)-2-Acetolactate isomerase (EC 5.4.99.3, 1.1.1.86), encoded by 562.374.702.peg.
- (R)-2,3-Dihydroxy-3-methylbutanoate + NADP+ <-> 2-Oxo-3-hydroxyisovalerate + H+ + NADPH in the cytosol. ketol-acid reductoisomerase (2,3-dihydroxy-3-methylbutanoate) (EC 1.1.1.86), encoded by 562.374.702.peg.
- 2-methylacetoacetyl-CoA(4-) + CoA -> Acetyl-CoA + Propanoyl-CoA in the cytosol. 2-Methylacetyl-CoA thiolase (EC 2.3.1.16), encoded by Escherichia_coli_536A__.RAST.CDS.1741 or Escherichia_coli_536A__.RAST.CDS.4642 or Escherichia_coli_536A__.RAST.CDS.4046.
- H+ + (S)-methylmalonyl-CoA(5-) -> CO2 + Propanoyl-CoA in the cytosol. Methylmalonyl Coenzyme A Decarboxylase (EC 4.1.1.9), encoded by Escherichia_coli_536A__.RAST.CDS.2651.